4-hydroxyphenylacetate degradation in Pseudomonas protegens CHA0

Class: Aromatic compound metabolism. Proteins placed by automatic annotation (unreviewed entries).

Other members. Genes: hpaC (PFLCHA0_c33870, A0A2C9END2)
